Organism: Sorghum bicolor
Source: MapMan bin assignment (PLAZA 5.0)

Mitochondrial protease complexes (7):
LOC8055406, LOC8057482, LOC8058892, LOC8065327, LOC8072542, LOC8078625, LOC8084838

Plastidial protease complexes (4):
- LOC110431051 (ATP-dependent zinc metalloprotease FTSH 1, chloroplastic)
- LOC8081292 (ATP-dependent zinc metalloprotease FTSH 6, chloroplastic)
- LOC8075155 (ATP-dependent zinc metalloprotease FTSH 7, chloroplastic)
- LOC110430892 (ATP-dependent zinc metalloprotease FTSH 2, chloroplastic)

MapMan bin: Protein homeostasis > proteolysis > metallopeptidase activities > FtsH endopeptidase activities
Identifier: 19.4.5.8
Parent bin: Protein homeostasis > proteolysis > metallopeptidase activities
Child terms with annotated genes: Protein homeostasis > proteolysis > metallopeptidase activities > FtsH endopeptidase activities > FtsH mitochondrial protease complexes (7); Protein homeostasis > proteolysis > metallopeptidase activities > FtsH endopeptidase activities > FtsH plastidial protease complexes (4)
